Organism: Fulvimarina endophytica. Proteins placed by automatic annotation (unreviewed entries).

Member: preQ1 synthase (EC 1.7.1.13). Genes: queF (DYI37_06795, A0A371X499)
  7-aminomethyl-7-carbaguanine + 2 NADP(+) = 7-cyano-7-carbaguanine + 2 NADPH + 3 H(+) [RHEA:13409]
Member: tRNA-guanosine(34) preQ1 transglycosylase (EC 2.4.2.29). Genes: tgt (DYI37_04730, A0A371X7G9)
  7-aminomethyl-7-carbaguanine + guanosine(34) in tRNA = 7-aminomethyl-7-carbaguanosine(34) in tRNA + guanine [RHEA:24104]
Member: S-adenosylmethionine:tRNA ribosyltransferase-isomerase (EC 2.4.99.17). Genes: queA (DYI37_04735, A0A371X7D9)
  7-aminomethyl-7-carbaguanosine(34) in tRNA + S-adenosyl-L-methionine = epoxyqueuosine(34) in tRNA + adenine + L-methionine + 2 H(+) [RHEA:32155]

Pathway: tRNA-queuosine biosynthesis (trna modification) in Fulvimarina endophytica.
